Photosynthesis > photophosphorylation > photosystem II > assembly > psbA-translation activator (HCF173)
Dioscorea dumetorum, MapMan bin assignment (PLAZA 5.0)

Identifier: 1.1.1.3.19
Parent bin: Photosynthesis > photophosphorylation > photosystem II > assembly

Genes assigned to this bin (1):
- DDU049G0062
